(S)-3-hydroxy-3-methylglutaryl-CoA degradation in Eudyptula minor

Class: Metabolic intermediate metabolism. Proteins placed by automatic annotation (unreviewed entries).

Sub-pathway: acetoacetate from (S)-3-hydroxy-3-methylglutaryl-CoA
Step 1 of 1: hydroxymethylglutaryl-CoA lyase (EC 4.1.3.4). Genes: HMGCL (FQV19_0016034, A0A8J4K414), HMGCLL1 (FQV19_0001998, A0A8J4NPQ6)
  (3S)-3-hydroxy-3-methylglutaryl-CoA = acetoacetate + acetyl-CoA [RHEA:24404]
